Phospholipid metabolism in Tolypothrix tenuis PCC 7101

Class: Lipid metabolism. Proteins placed by automatic annotation (unreviewed entries).

Member: acyl phosphate:glycerol-3-phosphate acyltransferase (EC 2.3.1.275). Genes: plsY (NIES37_02970, A0A1Z4MSA2)
  an acyl phosphate + sn-glycerol 3-phosphate = a 1-acyl-sn-glycero-3-phosphate + phosphate [RHEA:34075]
Member: phosphate acyltransferase (EC 2.3.1.274). Genes: plsX (NIES37_10940, A0A1Z4MUP2)
  a fatty acyl-[ACP] + phosphate = an acyl phosphate + holo-[ACP] [RHEA:42292]
